Proteasome - Leishmania mexicana
KEGG pathway lmi03050
Organism: Leishmania mexicana (Eukaryotes > Protists > Euglenozoa > Kinetoplasts)
Derived from the reference map by orthology, which does not show that the pathway is active here.
Only part of this genome's gene assignments is listed here.
Class: Genetic Information Processing > Folding, sorting and degradation

The proteasome is a protein-destroying apparatus involved in many essential cellular functions, such as regulation of cell cycle, cell differentiation, signal transduction pathways, antigen processing for appropriate immune responses, stress signaling, inflammatory responses, and apoptosis. It is capable of degrading a variety of cellular proteins in a rapid and timely fashion and most substrate proteins are modified by ubiquitin before their degradation by the proteasome. The proteasome is a large protein complex consisting of a proteolytic core called the 20S particle and ancillary factors that regulate its activity in various ways. The most common form is the 26S proteasome containing one 20S core particle and two 19S regulatory particles that enable the proteasome to degrade ubiquitinated proteins by an ATP-dependent mechanism. Another form is the immunoproteasome containing two 11S regulatory particles, PA28 alpha and PA28 beta, which are induced by interferon gamma under the conditions of intensified immune response. Other regulatory particles include PA28 gamma and PA200. Although PA28 gamma also belongs to a family of activators of the 20S proteasome, it is localized within the nucleus and forms a homoheptamer. PA28 gamma has been implicated in the regulation of cell cycle progression and apoptosis. PA200 has been identified as a large nuclear protein that stimulates proteasomal hydrolysis of peptides.

## Genes
* LMXM_36_1600: putative proteasome alpha 1 subunit [K02725; EC 3.4.25.1]
* LMXM_21_1700: putative proteasome alpha 2 subunit [K02726; EC 3.4.25.1]
* LMXM_27_0190: putative proteasome alpha 7 subunit [K02727; EC 3.4.25.1]
* LMXM_14_0310: putative proteasome alpha 3 subunit [K02728; EC 3.4.25.1]
* LMXM_21_1830: 20S proteasome subunit alpha 5, (putative) [K02729; EC 3.4.25.1]
* LMXM_34_4850: putative proteasome alpha 1 subunit [K02730; EC 3.4.25.1]
* LMXM_11_0240: putative proteasome alpha 7 subunit [K02731; EC 3.4.25.1]
* LMXM_06_0140: putative 20S proteasome beta 6 subunit [K02732; EC 3.4.25.1]
* LMXM_36_0320: putative proteasome beta 2 subunit [K02734; EC 3.4.25.1]
* LMXM_28_0110: putative proteasome beta 3 subunit [K02735; EC 3.4.25.1]
* LMXM_33_4340: 20s proteasome beta 7 subunit, (putative) [K02736; EC 3.4.25.1]
* LMXM_36_1650: putative proteasome beta 5 subunit [K02737; EC 3.4.25.1]
* LMXM_12_0030: putative proteasome beta-1 subunit [K02738; EC 3.4.25.1]
* LMXM_34_3840: putative proteasome beta 2 subunit [K02739; EC 3.4.25.1]
* LMXM_08_29_0120: proteasome regulatory non-ATPase subunit,putative [K03028]
* LMXM_27_1460: proteasome regulatory non-ATP-ase subunit 3,putative [K03033]
* LMXM_19_1120: proteasome regulatory non-ATP-ase subunit,putative [K03039]
* LMXM_03_0540: putative 26S protease regulatory subunit [K03064]
* LMXM_22_0620: putative proteasome regulatory ATPase subunit 5 [K03065]
